Nutrient uptake > sulfur assimilation
Arabidopsis thaliana, MapMan bin assignment (MapMan store resource 532)

Identifier: 25.2
Parent bin: Nutrient uptake
Child terms with annotated genes: Nutrient uptake > sulfur assimilation > sulfate assimilation (12); Nutrient uptake > sulfur assimilation > sulfite detoxification (1)

Nutrient uptake > sulfur assimilation > sulfate assimilation (12):
AKN2, APK, APK3, APK4, APR1, APR2, APR3, APS1, APS2, APS3, APS4, SIR

Nutrient uptake > sulfur assimilation > sulfite detoxification (1):
- SOX (sulfite oxidase)
